# Abcb6
Organism: Rattus norvegicus (translated from human by orthology)
Identifier: O70595
Protein name: ATP-binding cassette sub-family B member 6

Regulation collected from pathway and interaction resources:
1. A6HC66 regulates transcription of Abcb6 [HTRIdb; PMID 19828020]
2. E2f4 regulates transcription of Abcb6 [ARACNe-GTEx, HTRIdb, ReMap, DoRothEA confidence C; PMID 17531812]
3. Epas1 regulates transcription of Abcb6 [PAZAR; PMID 20061373]